Pathway: Valine, leucine and isoleucine degradation - Streptomyces griseochromogenes
KEGG pathway sgs00280
Organism: Streptomyces griseochromogenes (Prokaryotes > Bacteria > Actinomycetota > Streptomyces)
The steps and any description are KEGG's general ones. This genome's genes are matched to them by orthology.
Class: Metabolism > Amino acid metabolism

[Propanoyl-CoA metabolism, propanoyl-CoA => succinyl-CoA (module M00741, complete in this genome)]
(1) Propanoyl-CoA => (S)-Methylmalonyl-CoA. ATP + Propanoyl-CoA + HCO3- <=> ADP + Orthophosphate + (S)-Methylmalonyl-CoA (R01859, EC 6.4.1.3). Catalysed by acetyl-CoA/propionyl-CoA/long-chain acyl-CoA carboxylase, biotin carboxylase, biotin carboxyl carrier protein: AVL59_05345; acetyl-CoA/propionyl-CoA carboxylase carboxyl transferase subunit: AVL59_10045; propionyl-CoA/long-chain acyl-CoA carboxylase carboxyl transferase subunit: AVL59_05365; acyl-CoA carboxylase epsilon subunit: AVL59_05360.
(2) (S)-Methylmalonyl-CoA <=> (R)-Methylmalonyl-CoA. (R)-Methylmalonyl-CoA <=> (S)-Methylmalonyl-CoA (R02765, EC 5.1.99.1). Catalysed by methylmalonyl-CoA/ethylmalonyl-CoA epimerase: AVL59_07625.
(3) (R)-Methylmalonyl-CoA <=> Succinyl-CoA (R00833, EC 5.4.99.2). Catalysed by methylmalonyl-CoA mutase: AVL59_11090, AVL59_11095; methylmalonyl-CoA mutase, N-terminal domain: AVL59_05115.

[Leucine degradation, leucine => acetoacetate + acetyl-CoA (module M00036, partly present)]
(1) L-Leucine <=> 4-Methyl-2-oxopentanoate. L-Leucine + 2-Oxoglutarate <=> 4-Methyl-2-oxopentanoate + L-Glutamate (R01090, EC 2.6.1.42). Catalysed by branched-chain amino acid aminotransferase: AVL59_34225, AVL59_08670.
(2) 4-Methyl-2-oxopentanoate + Enzyme N6-(lipoyl)lysine => [Dihydrolipoyllysine-residue (2-methylpropanoyl)transferase] S-(3-methylbutanoyl)dihydrolipoyllysine. 4-Methyl-2-oxopentanoate + Thiamin diphosphate <=> 3-Methyl-1-hydroxybutyl-ThPP + CO2 (R07601, EC 1.2.4.4). Catalysed by 2-oxoisovalerate dehydrogenase E1 component subunit alpha: AVL59_00395, AVL59_00455; 2-oxoisovalerate dehydrogenase E1 component subunit beta: AVL59_00460, AVL59_00400. Then: 3-Methyl-1-hydroxybutyl-ThPP + Enzyme N6-(lipoyl)lysine <=> [Dihydrolipoyllysine-residue (2-methylpropanoyl)transferase] S-(3-methylbutanoyl)dihydrolipoyllysine + Thiamin diphosphate (R07602, EC 1.2.4.4). Catalysed by 2-oxoisovalerate dehydrogenase E1 component subunit alpha: AVL59_00395, AVL59_00455; 2-oxoisovalerate dehydrogenase E1 component subunit beta: AVL59_00460, AVL59_00400.
(3) [Dihydrolipoyllysine-residue (2-methylpropanoyl)transferase] S-(3-methylbutanoyl)dihydrolipoyllysine => 3-Methylbutanoyl-CoA + Enzyme N6-(dihydrolipoyl)lysine. 3-Methylbutanoyl-CoA + Enzyme N6-(dihydrolipoyl)lysine <=> CoA + [Dihydrolipoyllysine-residue (2-methylpropanoyl)transferase] S-(3-methylbutanoyl)dihydrolipoyllysine (R04097, EC 2.3.1.168). Catalysed by 2-oxoisovalerate dehydrogenase E2 component (dihydrolipoyl transacylase): AVL59_00465, AVL59_00405.
(4) Enzyme N6-(dihydrolipoyl)lysine => Enzyme N6-(lipoyl)lysine. Enzyme N6-(dihydrolipoyl)lysine + NAD+ <=> Enzyme N6-(lipoyl)lysine + NADH + H+ (R07618, EC 1.8.1.4). Catalysed by dihydrolipoyl dehydrogenase: AVL59_12000, AVL59_37920.
(5) From the product of step 3: 3-Methylbutanoyl-CoA => 3-Methylcrotonyl-CoA. 3-Methylbutanoyl-CoA + FAD <=> 3-Methylcrotonyl-CoA + FADH2 (R04095, EC 1.3.8.7). Catalysed by acyl-CoA dehydrogenase: AVL59_19650, AVL59_28795, AVL59_11235, AVL59_35125, AVL59_19655.
(6) 3-Methylcrotonyl-CoA => 3-Methylglutaconyl-CoA. ATP + 3-Methylcrotonyl-CoA + HCO3- <=> ADP + Orthophosphate + 3-Methylglutaconyl-CoA (R04138, EC 6.4.1.4). Catalysed by 3-methylcrotonyl-CoA carboxylase alpha subunit: AVL59_41545; 3-methylcrotonyl-CoA carboxylase beta subunit: AVL59_41540.
(7) 3-Methylglutaconyl-CoA <=> (S)-3-Hydroxy-3-methylglutaryl-CoA. Reaction R02085. No gene is listed for this step.
(8) (S)-3-Hydroxy-3-methylglutaryl-CoA => Acetoacetate. (S)-3-Hydroxy-3-methylglutaryl-CoA <=> Acetyl-CoA + Acetoacetate (R01360, EC 4.1.3.4). Catalysed by hydroxymethylglutaryl-CoA lyase: AVL59_41550.

[Further reactions]
  3-Methyl-2-oxobutanoic acid + Thiamin diphosphate => 2-Methyl-1-hydroxypropyl-ThPP. 3-Methyl-2-oxobutanoic acid + Thiamin diphosphate <=> 2-Methyl-1-hydroxypropyl-ThPP + CO2 (R07599, EC 1.2.4.4). Catalysed by 2-oxoisovalerate dehydrogenase E1 component subunit alpha: AVL59_00395, AVL59_00455; 2-oxoisovalerate dehydrogenase E1 component subunit beta: AVL59_00460, AVL59_00400.
  2-Methyl-1-hydroxypropyl-ThPP + Enzyme N6-(lipoyl)lysine <=> [Dihydrolipoyllysine-residue (2-methylpropanoyl)transferase] S-(2-methylpropanoyl)dihydrolipoyllysine + Thiamin diphosphate (R07600, EC 1.2.4.4). Catalysed by 2-oxoisovalerate dehydrogenase E1 component subunit alpha: AVL59_00395, AVL59_00455; 2-oxoisovalerate dehydrogenase E1 component subunit beta: AVL59_00460, AVL59_00400.
  (S)-3-Methyl-2-oxopentanoic acid + Thiamin diphosphate => 2-Methyl-1-hydroxybutyl-ThPP. (S)-3-Methyl-2-oxopentanoic acid + Thiamin diphosphate <=> 2-Methyl-1-hydroxybutyl-ThPP + CO2 (R07603, EC 1.2.4.4). Catalysed by 2-oxoisovalerate dehydrogenase E1 component subunit alpha: AVL59_00395, AVL59_00455; 2-oxoisovalerate dehydrogenase E1 component subunit beta: AVL59_00460, AVL59_00400.
  Enzyme N6-(lipoyl)lysine + 2-Methyl-1-hydroxybutyl-ThPP => [Dihydrolipoyllysine-residue (2-methylpropanoyl)transferase] S-(2-methylbutanoyl)dihydrolipoyllysine + Thiamin diphosphate. 2-Methyl-1-hydroxybutyl-ThPP + Enzyme N6-(lipoyl)lysine <=> [Dihydrolipoyllysine-residue (2-methylpropanoyl)transferase] S-(2-methylbutanoyl)dihydrolipoyllysine + Thiamin diphosphate (R07604, EC 1.2.4.4). Catalysed by 2-oxoisovalerate dehydrogenase E1 component subunit alpha: AVL59_00395, AVL59_00455; 2-oxoisovalerate dehydrogenase E1 component subunit beta: AVL59_00460, AVL59_00400.
  [Dihydrolipoyllysine-residue (2-methylpropanoyl)transferase] S-(2-methylbutanoyl)dihydrolipoyllysine => (S)-2-Methylbutanoyl-CoA + Enzyme N6-(dihydrolipoyl)lysine. (S)-2-Methylbutanoyl-CoA + Enzyme N6-(dihydrolipoyl)lysine <=> CoA + [Dihydrolipoyllysine-residue (2-methylpropanoyl)transferase] S-(2-methylbutanoyl)dihydrolipoyllysine (R03174, EC 2.3.1.168). Catalysed by 2-oxoisovalerate dehydrogenase E2 component (dihydrolipoyl transacylase): AVL59_00465, AVL59_00405.
  (S)-2-Methylbutanoyl-CoA => 2-Methylbut-2-enoyl-CoA. (S)-2-Methylbutanoyl-CoA + Acceptor <=> 2-Methylbut-2-enoyl-CoA + Reduced acceptor (R03172, EC 1.3.8.5, 1.3.8.7). Catalysed by acyl-CoA dehydrogenase: AVL59_19650, AVL59_28795, AVL59_11235, AVL59_35125, AVL59_19655; short-chain 2-methylacyl-CoA dehydrogenase: AVL59_41555.
  2-Methylbut-2-enoyl-CoA => (2S,3S)-3-Hydroxy-2-methylbutanoyl-CoA. (2S,3S)-3-Hydroxy-2-methylbutanoyl-CoA <=> 2-Methylbut-2-enoyl-CoA + H2O (R04204, EC 4.2.1.17). Catalysed by enoyl-CoA hydratase: AVL59_08205; 3-hydroxyacyl-CoA dehydrogenase / enoyl-CoA hydratase / 3-hydroxybutyryl-CoA epimerase: AVL59_14990.
  (2S,3S)-3-Hydroxy-2-methylbutanoyl-CoA <=> 2-Methylacetoacetyl-CoA. (2S,3S)-3-Hydroxy-2-methylbutanoyl-CoA + NAD+ <=> 2-Methylacetoacetyl-CoA + NADH + H+ (R04203, EC 1.1.1.35). Catalysed by 3-hydroxyacyl-CoA dehydrogenase / enoyl-CoA hydratase / 3-hydroxybutyryl-CoA epimerase: AVL59_14990.
  2-Methylacetoacetyl-CoA => Propanoyl-CoA + Acetyl-CoA. Propanoyl-CoA + Acetyl-CoA <=> CoA + 2-Methylacetoacetyl-CoA (R00927, EC 2.3.1.16). Catalysed by acetyl-CoA acyltransferase: AVL59_32990, AVL59_11680, AVL59_38610, AVL59_38780, AVL59_37065.
  Acetyl-CoA <=> Acetoacetyl-CoA. 2 Acetyl-CoA <=> CoA + Acetoacetyl-CoA (R00238, EC 2.3.1.16, 2.3.1.9). Catalysed by acetyl-CoA C-acetyltransferase: AVL59_43200, AVL59_38780, AVL59_27775, AVL59_37065, AVL59_14985, AVL59_07630; acetyl-CoA acyltransferase: AVL59_32990, AVL59_11680, AVL59_38610, AVL59_38780, AVL59_37065.
  [Dihydrolipoyllysine-residue (2-methylpropanoyl)transferase] S-(2-methylpropanoyl)dihydrolipoyllysine => 2-Methylpropanoyl-CoA + Enzyme N6-(dihydrolipoyl)lysine. 2-Methylpropanoyl-CoA + Enzyme N6-(dihydrolipoyl)lysine <=> CoA + [Dihydrolipoyllysine-residue (2-methylpropanoyl)transferase] S-(2-methylpropanoyl)dihydrolipoyllysine (R02662, EC 2.3.1.168). Catalysed by 2-oxoisovalerate dehydrogenase E2 component (dihydrolipoyl transacylase): AVL59_00465, AVL59_00405.
  2-Methylpropanoyl-CoA => 2-Methylprop-2-enoyl-CoA. 2-Methylpropanoyl-CoA + Acceptor <=> 2-Methylprop-2-enoyl-CoA + Reduced acceptor (R02661, EC 1.3.8.5, 1.3.8.7). Catalysed by acyl-CoA dehydrogenase: AVL59_19650, AVL59_28795, AVL59_11235, AVL59_35125, AVL59_19655; short-chain 2-methylacyl-CoA dehydrogenase: AVL59_41555.
  2-Methylprop-2-enoyl-CoA => (S)-3-Hydroxyisobutyryl-CoA. 2-Methylprop-2-enoyl-CoA + H2O <=> (S)-3-Hydroxyisobutyryl-CoA (R04224, EC 4.2.1.17). Catalysed by enoyl-CoA hydratase: AVL59_08205; 3-hydroxyacyl-CoA dehydrogenase / enoyl-CoA hydratase / 3-hydroxybutyryl-CoA epimerase: AVL59_14990.
  (S)-3-Hydroxyisobutyrate <=> (S)-Methylmalonate semialdehyde. (S)-3-Hydroxyisobutyrate + NAD+ <=> (S)-Methylmalonate semialdehyde + NADH + H+ (R05066, EC 1.1.1.31). Catalysed by 3-hydroxyisobutyrate dehydrogenase: AVL59_43635.
  (S)-Methylmalonate semialdehyde => Methylmalonate. (S)-Methylmalonate semialdehyde + NAD+ + H2O <=> Methylmalonate + NADH + H+ (R03869, EC 1.2.1.3). Catalysed by aldehyde dehydrogenase (NAD+): AVL59_05305, AVL59_02700, AVL59_35225, AVL59_27550, AVL59_24260, AVL59_38675.
  Methylmalonate => (R)-Methylmalonyl-CoA. Methylmalonate + CoA + ATP <=> (R)-Methylmalonyl-CoA + AMP + Diphosphate (R03383, EC 6.2.1.-). Catalysed by malonyl-CoA/methylmalonyl-CoA synthetase: AVL59_39285.
  3-Methylcrotonyl-CoA <=> 3-Hydroxyisovaleryl-CoA. 3-Hydroxyisovaleryl-CoA <=> 3-Methylcrotonyl-CoA + H2O (R04137, EC 4.2.1.17). Catalysed by enoyl-CoA hydratase: AVL59_08205; 3-hydroxyacyl-CoA dehydrogenase / enoyl-CoA hydratase / 3-hydroxybutyryl-CoA epimerase: AVL59_14990.
  Acetoacetate <=> Acetoacetyl-CoA. Succinyl-CoA + Acetoacetate <=> Succinate + Acetoacetyl-CoA (R00410, EC 2.8.3.5). Catalysed by 3-oxoacid CoA-transferase subunit A: AVL59_14840, AVL59_28990; 3-oxoacid CoA-transferase subunit B: AVL59_14835, AVL59_28995.
  Acetoacetate => Acetoacetyl-CoA. ATP + Acetoacetate + CoA <=> AMP + Diphosphate + Acetoacetyl-CoA (R01357, EC 6.2.1.16). Catalysed by acetoacetyl-CoA synthetase: AVL59_10585, AVL59_30360, AVL59_33380.
  L-Valine <=> 3-Methyl-2-oxobutanoic acid. L-Valine + 2-Oxoglutarate <=> 3-Methyl-2-oxobutanoic acid + L-Glutamate (R01214, EC 2.6.1.42). Catalysed by branched-chain amino acid aminotransferase: AVL59_34225, AVL59_08670.
  L-Valine <=> 3-Methyl-2-oxobutanoic acid. L-Valine + H2O + NAD+ <=> 3-Methyl-2-oxobutanoic acid + Ammonia + NADH + H+ (R01434, EC 1.4.1.23). Catalysed by valine dehydrogenase (NAD+): AVL59_46270.
  2-Methyl-3-oxopropanoate => Propanoyl-CoA. 2-Methyl-3-oxopropanoate + CoA + NAD+ <=> Propanoyl-CoA + CO2 + NADH + H+ (R00922, EC 1.2.1.27). Catalysed by malonate-semialdehyde dehydrogenase (acetylating) / methylmalonate-semialdehyde dehydrogenase: AVL59_41280.
  L-Isoleucine <=> (S)-3-Methyl-2-oxopentanoic acid. L-Isoleucine + 2-Oxoglutarate <=> (S)-3-Methyl-2-oxopentanoic acid + L-Glutamate (R02199, EC 2.6.1.42). Catalysed by branched-chain amino acid aminotransferase: AVL59_34225, AVL59_08670.
  L-3-Aminoisobutanoate <=> (S)-Methylmalonate semialdehyde. L-3-Aminoisobutanoate + 2-Oxoglutarate <=> (S)-Methylmalonate semialdehyde + L-Glutamate (R04188, EC 2.6.1.22). Catalysed by 4-aminobutyrate aminotransferase / (S)-3-amino-2-methylpropionate transaminase / 5-aminovalerate transaminase: AVL59_09475.

[Modules complete in this genome]
  Propanoyl-CoA metabolism, propanoyl-CoA => succinyl-CoA (M00741)
